One subsystem of Gut microbiome atlas model msp_0980, a genome-scale metabolic model of unclassified Prevotella (metagenomic species pangenome msp_0980): 5 reactions.
The model file names no subsystems; reactions are grouped by the subsystem or pathway that their identifiers have in BiGG, VMH, KEGG or MetaCyc, so a group may be only a fragment of its pathway.

1. 3'-Phospho-5'-adenylyl sulfate 3'(2')-phosphohydrolase, EC 3.1.3.7
   H2O + 3-phosphoadenylylsulfate -> Phosphate + H+ + APS  (cytosol)

2. Sulfur:oxygen oxidoreductase, EC 1.13.11.18
   H2O + O2 + S -> H+ + Sulfite  (cytosol)

3. Sulfite:oxygen oxidoreductase, EC 1.8.3.1
   H2O + O2 + Sulfite -> H2O2 + Sulfate + H+  (cytosol)

4. hydrogen-sulfide:NADP+ oxidoreductase, EC 1.8.1.2, 1.8.2.2
   3 NADPH + 4 H+ + Sulfite -> 3 H2O + 3 NADP + H2S  (cytosol)

5. thiosulfate:cyanide sulfurtranserase, EC 2.8.1.1
   Sulfite + Thiocyanate -> HCN + H2S2O3  (cytosol)

Subsystem: Sulfur metabolism